Phospholipid biosynthesis in Aestuariispira ectoiniformans SWCN16

Genome GCF_025136295.1 (Alphaproteobacteria); 7 of 8 orthologous groups present.

- PlsC, 1-acyl-sn-glycerol-3-phosphate acyltransferase (COG0204; EC 2.3.1.51): IF205_RS01135 (WP_259781449.1, 245 aa), IF205_RS02230 (WP_259781661.1, 293 aa), IF205_RS11725 (WP_259779554.1, 1394 aa)
  a 1-acyl-sn-glycero-3-phosphate + an acyl-CoA = a 1,2-diacyl-sn-glycero-3-phosphate + CoA
- CdsA, CDP-diglyceride synthetase (COG0575; EC 2.7.7.41): IF205_RS12805 (WP_259779752.1, 256 aa)
  a 1,2-diacyl-sn-glycero-3-phosphate + CTP + H(+) = a CDP-1,2-diacyl-sn-glycerol + diphosphate
- Cls, Phosphatidylserine/phosphatidylglycerophosphate/cardiolipin synthase (COG1502; EC 2.7.8.8): IF205_RS11495 (WP_259779509.1, 762 aa)
  a CDP-1,2-diacyl-sn-glycerol + L-serine = a 1,2-diacyl-sn-glycero-3-phospho-L-serine + CMP + H(+)
- Psd, Phosphatidylserine decarboxylase (COG0688; EC 4.1.1.65): IF205_RS15375 (WP_259780236.1, 238 aa)
  a 1,2-diacyl-sn-glycero-3-phospho-L-serine + H(+) = a 1,2-diacyl-sn-glycero-3-phosphoethanolamine + CO2
- PgsA, Phosphatidylglycerophosphate synthase (COG0558; EC 2.7.8.5): IF205_RS08805 (WP_259782921.1, 205 aa), IF205_RS15365 (WP_259780234.1, 202 aa), IF205_RS19005 (WP_259780930.1, 183 aa)
  a CDP-1,2-diacyl-sn-glycerol + sn-glycerol 3-phosphate = a 1,2-diacyl-sn-glycero-3-phospho-(1'-sn-glycero-3'-phosphate) + CMP + H(+)
- PgpA, Phosphatidylglycerophosphatase A (COG1267; EC 3.1.3.27): IF205_RS12995 (WP_259779790.1, 164 aa)
  a 1,2-diacyl-sn-glycero-3-phospho-(1'-sn-glycero-3'-phosphate) + H2O = a 1,2-diacyl-sn-glycero-3-phospho-(1'-sn-glycerol) + phosphate
- PgpB, Membrane-associated phospholipid phosphatase (COG0671; EC 3.1.3.27): IF205_RS04475 (WP_259782094.1, 183 aa), IF205_RS05740 (WP_259782335.1, 251 aa)
  a 1,2-diacyl-sn-glycero-3-phospho-(1'-sn-glycero-3'-phosphate) + H2O = a 1,2-diacyl-sn-glycero-3-phospho-(1'-sn-glycerol) + phosphate
Not found in this genome: PlsB (COG2937)
